EFNB1
Organism: Sus scrofa

Receptors in cell-cell communication lists:
1. EPHA4: listed by ConnectomeDB2025; inferred from the human pair; PMID 22568954
2. EPHB1: listed by ConnectomeDB2025; inferred from the human pair; PMID 12223469, 15777695, 22568954
3. EPHB2: listed by ConnectomeDB2025; inferred from the human pair; PMID 22568954, 29059157
4. EPHB3: listed by ConnectomeDB2025; inferred from the human pair; PMID 22568954
5. EPHB4: listed by ConnectomeDB2025; inferred from the human pair; PMID 22568954, 28408722
6. EPHB6: listed by ConnectomeDB2025; inferred from the human pair; PMID 11713248, 22568954
7. ERBB2: listed by ConnectomeDB2025; inferred from the human pair; PMID 22279592